A KEGG organism pathway
Organism: Rahnella aquatilis CIP 78.65 = ATCC 33071 (Prokaryotes > Bacteria > Enterobacteria > Rahnella)
Derived from the reference map by orthology, which does not show that the pathway is active here.

## Reaction sequence 1
1. Phosphoenolpyruvate + D-Erythrose 4-phosphate => 2-Dehydro-3-deoxy-D-arabino-heptonate 7-phosphate. Phosphoenolpyruvate + D-Erythrose 4-phosphate + H2O <=> 2-Dehydro-3-deoxy-D-arabino-heptonate 7-phosphate + Orthophosphate (R01826, EC 2.5.1.54). Catalysed by 3-deoxy-7-phosphoheptulonate synthase: Rahaq2_0761, Rahaq2_2838, Rahaq2_3156.
2. 2-Dehydro-3-deoxy-D-arabino-heptonate 7-phosphate => 3-Dehydroquinate. 2-Dehydro-3-deoxy-D-arabino-heptonate 7-phosphate <=> 3-Dehydroquinate + Orthophosphate (R03083, EC 4.2.3.4). Catalysed by 3-dehydroquinate synthase: Rahaq2_0288.
3. 3-Dehydroquinate <=> 3-Dehydroshikimate. 3-Dehydroquinate <=> 3-Dehydroshikimate + H2O (R03084, EC 4.2.1.10). Catalysed by 3-dehydroquinate dehydratase II: Rahaq2_4121.
4. 3-Dehydroshikimate <=> Shikimate. Shikimate + NADP+ <=> 3-Dehydroshikimate + NADPH + H+ (R02413, EC 1.1.1.25). Catalysed by shikimate dehydrogenase: Rahaq2_0400, Rahaq2_3720.
5. Shikimate => Shikimate 3-phosphate. ATP + Shikimate <=> ADP + Shikimate 3-phosphate (R02412, EC 2.7.1.71). Catalysed by shikimate kinase: Rahaq2_0287, Rahaq2_3487.
6. Shikimate 3-phosphate <=> 5-O-(1-Carboxyvinyl)-3-phosphoshikimate. Phosphoenolpyruvate + Shikimate 3-phosphate <=> Orthophosphate + 5-O-(1-Carboxyvinyl)-3-phosphoshikimate (R03460, EC 2.5.1.19). Catalysed by 3-phosphoshikimate 1-carboxyvinyltransferase: Rahaq2_1563.
7. 5-O-(1-Carboxyvinyl)-3-phosphoshikimate => Chorismate. 5-O-(1-Carboxyvinyl)-3-phosphoshikimate <=> Chorismate + Orthophosphate (R01714, EC 4.2.3.5). Catalysed by chorismate synthase: Rahaq2_1285.

## Reaction sequence 2
1. Chorismate => Anthranilate. Chorismate + Ammonia <=> Anthranilate + Pyruvate + H2O (R00985, EC 4.1.3.27). Catalysed by anthranilate synthase component I: Rahaq2_2059; anthranilate synthase component II: Rahaq2_2058. Alternatively: Chorismate + L-Glutamine <=> Anthranilate + Pyruvate + L-Glutamate (R00986, EC 4.1.3.27). Catalysed by anthranilate synthase component I: Rahaq2_2059; anthranilate synthase component II: Rahaq2_2058.
2. Anthranilate <=> N-(5-Phospho-D-ribosyl)anthranilate. N-(5-Phospho-D-ribosyl)anthranilate + Diphosphate <=> Anthranilate + 5-Phospho-alpha-D-ribose 1-diphosphate (R01073, EC 2.4.2.18). Catalysed by anthranilate phosphoribosyltransferase: Rahaq2_2057.
3. N-(5-Phospho-D-ribosyl)anthranilate <=> 1-(2-Carboxyphenylamino)-1-deoxy-D-ribulose 5-phosphate (R03509, EC 5.3.1.24). Catalysed by indole-3-glycerol phosphate synthase / phosphoribosylanthranilate isomerase: Rahaq2_2056.
4. 1-(2-Carboxyphenylamino)-1-deoxy-D-ribulose 5-phosphate <=> Indoleglycerol phosphate. 1-(2-Carboxyphenylamino)-1-deoxy-D-ribulose 5-phosphate <=> Indoleglycerol phosphate + CO2 + H2O (R03508, EC 4.1.1.48). Catalysed by indole-3-glycerol phosphate synthase / phosphoribosylanthranilate isomerase: Rahaq2_2056.
5. Indoleglycerol phosphate <=> L-Tryptophan. L-Serine + Indoleglycerol phosphate <=> L-Tryptophan + D-Glyceraldehyde 3-phosphate + H2O (R02722, EC 4.2.1.20). Catalysed by tryptophan synthase alpha chain: Rahaq2_2054; tryptophan synthase beta chain: Rahaq2_2055.

## Reaction sequence 3
1. Chorismate <=> Prephenate (R01715, EC 5.4.99.5). Catalysed by chorismate mutase: Rahaq2_1141; chorismate mutase / prephenate dehydratase: Rahaq2_0763; chorismate mutase / prephenate dehydrogenase: Rahaq2_0762.
2. Prephenate => Phenylpyruvate. Prephenate <=> Phenylpyruvate + H2O + CO2 (R01373, EC 4.2.1.51, 4.2.1.91). Catalysed by cyclohexadienyl dehydratase: Rahaq2_4188; chorismate mutase / prephenate dehydratase: Rahaq2_0763.
3. Phenylpyruvate <=> L-Phenylalanine. L-Phenylalanine + 2-Oxoglutarate <=> Phenylpyruvate + L-Glutamate (R00694, EC 2.6.1.1, 2.6.1.57, 2.6.1.9). Catalysed by aspartate aminotransferase: Rahaq2_1584; histidinol-phosphate aminotransferase: Rahaq2_1841, Rahaq2_2269; aromatic-amino-acid transaminase: Rahaq2_4184.

## Reaction sequence 4
1. Chorismate <=> Prephenate. Reaction R01715 (Rahaq2_1141, Rahaq2_0763, Rahaq2_0762), as in step 1 of reaction sequence 3.
2. Prephenate <=> 3-(4-Hydroxyphenyl)pyruvate. Prephenate + NAD+ <=> 3-(4-Hydroxyphenyl)pyruvate + CO2 + NADH + H+ (R01728, EC 1.3.1.12). Catalysed by chorismate mutase / prephenate dehydrogenase: Rahaq2_0762.
3. 3-(4-Hydroxyphenyl)pyruvate <=> L-Tyrosine. L-Tyrosine + 2-Oxoglutarate <=> 3-(4-Hydroxyphenyl)pyruvate + L-Glutamate (R00734, EC 2.6.1.1, 2.6.1.57, 2.6.1.9). Catalysed by aspartate aminotransferase: Rahaq2_1584; histidinol-phosphate aminotransferase: Rahaq2_1841, Rahaq2_2269; aromatic-amino-acid transaminase: Rahaq2_4184.

## Further reactions
Prephenate => L-Arogenate. Oxaloacetate + L-Arogenate <=> L-Aspartate + Prephenate (R01731, EC 2.6.1.57). Catalysed by aromatic-amino-acid transaminase: Rahaq2_4184.
L-Arogenate => L-Phenylalanine. L-Arogenate <=> L-Phenylalanine + H2O + CO2 (R00691, EC 4.2.1.51, 4.2.1.91). Catalysed by cyclohexadienyl dehydratase: Rahaq2_4188; chorismate mutase / prephenate dehydratase: Rahaq2_0763.
Shikimate <=> 3-Dehydroshikimate. Shikimate + PQQ <=> 3-Dehydroshikimate + PQQH2 (R02415, EC 1.1.5.8). Catalysed by quinate dehydrogenase (quinone): Rahaq2_4683.
Indoleglycerol phosphate <=> Indole. Indoleglycerol phosphate <=> Indole + D-Glyceraldehyde 3-phosphate (R02340, EC 4.2.1.20). Catalysed by tryptophan synthase alpha chain: Rahaq2_2054; tryptophan synthase beta chain: Rahaq2_2055.
Indole => L-Tryptophan. L-Serine + Indole <=> L-Tryptophan + H2O (R00674, EC 4.2.1.20). Catalysed by tryptophan synthase alpha chain: Rahaq2_2054; tryptophan synthase beta chain: Rahaq2_2055.
Quinate <=> 3-Dehydroquinate. Quinate + PQQ <=> PQQH2 + 3-Dehydroquinate (R01873, EC 1.1.5.8). Catalysed by quinate dehydrogenase (quinone): Rahaq2_4683.

Name of this pathway: Phenylalanine, tyrosine and tryptophan biosynthesis - Rahnella aquatilis CIP 78.65 = ATCC 33071
KEGG pathway raq00400
Class: Metabolism > Amino acid metabolism

## Modules complete in this genome
Shikimate pathway, phosphoenolpyruvate + erythrose-4P => chorismate (M00022)
Tryptophan biosynthesis, chorismate => tryptophan (M00023)
Phenylalanine biosynthesis, chorismate => phenylpyruvate => phenylalanine (M00024)
Tyrosine biosynthesis, chorismate => HPP => tyrosine (M00025)
